Organism: Alternaria burnsii. Proteins placed by automatic annotation (unreviewed entries).

Sub-pathway: D-glucuronate from myo-inositol
Step 1 of 1: inositol oxygenase (EC 1.13.99.1). Genes: GT037_009955 (A0A8H7AUY4)
  myo-inositol + O2 = D-glucuronate + H2O + H(+) [RHEA:23696]

Pathway: myo-inositol degradation into D-glucuronate (polyol metabolism) in Alternaria burnsii.
